CRISPR-Cas system in Lacticaseibacillus rhamnosus GG ATCC 53103

Genome GCF_000011045.1 (Bacilli); 3 of 46 orthologous groups present.

- Cas1, CRISPR-Cas system-associated integrase Cas1 (COG1518): LRHM_RS10540 (WP_014569976.1, 301 aa)
- Csa3, CRISPR-associated protein Csa3, CARF domain (COG3415): LRHM_RS14080 (WP_014570251.1, 485 aa)
- Cas9, CRISPR-Cas system type-II protein Cas9 (COG3513): LRHM_RS10545 (WP_014569977.1, 1363 aa)
Not found in this genome: Cas3 (COG1203), Csm5 (COG1332), Cmr4 (COG1336), Csm3 (COG1337), Cas2 (COG1343), Cas10 (COG1353), Cmr1 (COG1367), Csm2 (COG1421), Cas4 (COG1468), Csx1 (COG1517), Csm4 (COG1567), Cas6 (COG1583), Cmr6 (COG1604), Cas5 (COG1688), Cmr3 (COG1769), Cas7 (COG1857), Cas3 (COG2254), Cmr5 (COG3337), Cas7 (COG3649), Csm6 (COG4006), Cas4 (COG4343), Cas6a (COG5551), Cas10d (COG5930), Cas12a (COG5931), Cas3f (COG5932), Cas5f (COG5933), Cas6e (COG5934), Cas6f (COG5935), Cas7f (COG5936), Cas8a4 (COG5937), Cas8b1 (COG5938), Cas8b2 (COG5939), Cas8b3 (COG5940), Cas8c (COG5941), Cas8e (COG5942), Cas8f (COG5943), Cas8g1 (COG5944), Csb1gr7 (COG5945), Csb5gr5 (COG5946), Csc1gr5 (COG5947), Csc2gr7 (COG5948), Cse2gr11 (COG5949), Csx10gr5 (COG5950)
